TRNA-queuosine biosynthesis in Psychrobacillus soli

Class: tRNA modification. Proteins placed by automatic annotation (unreviewed entries).

Member: preQ1 synthase (EC 1.7.1.13). Genes: queF (FG383_06085, A0A544TGC9)
  7-aminomethyl-7-carbaguanine + 2 NADP(+) = 7-cyano-7-carbaguanine + 2 NADPH + 3 H(+) [RHEA:13409]
Member: tRNA-guanosine(34) preQ1 transglycosylase (EC 2.4.2.29). Genes: tgt (FG383_10020, A0A544TBG4)
  7-aminomethyl-7-carbaguanine + guanosine(34) in tRNA = 7-aminomethyl-7-carbaguanosine(34) in tRNA + guanine [RHEA:24104]
Member: S-adenosylmethionine:tRNA ribosyltransferase-isomerase (EC 2.4.99.17). Genes: queA (FG383_10025, A0A544TBM4)
  7-aminomethyl-7-carbaguanosine(34) in tRNA + S-adenosyl-L-methionine = epoxyqueuosine(34) in tRNA + adenine + L-methionine + 2 H(+) [RHEA:32155]
